Pathway: Arginine biosynthesis - Enterococcus montenegrensis
KEGG pathway ems00220
Organism: Enterococcus montenegrensis (Prokaryotes > Bacteria > Bacilli > Enterococcus)
The steps and any description are KEGG's general ones. This genome's genes are matched to them by orthology.
Only part of this genome's gene assignments is listed here.
Class: Metabolism > Amino acid metabolism

Ornithine biosynthesis, glutamate => ornithine (module M00028, complete in this genome)
Step 1: L-Glutamate => N-Acetyl-L-glutamate. Acetyl-CoA + L-Glutamate <=> CoA + N-Acetyl-L-glutamate (R00259, EC 2.3.1.1). Catalysed by glutamate N-acetyltransferase / amino-acid N-acetyltransferase: argJ (P3T75_11205).
Step 2: N-Acetyl-L-glutamate => N-Acetyl-L-glutamate 5-phosphate. ATP + N-Acetyl-L-glutamate <=> ADP + N-Acetyl-L-glutamate 5-phosphate (R02649, EC 2.7.2.8). Catalysed by acetylglutamate kinase: argB (P3T75_11200).
Step 3: N-Acetyl-L-glutamate 5-phosphate => N-Acetyl-L-glutamate 5-semialdehyde. N-Acetyl-L-glutamate 5-semialdehyde + Orthophosphate + NADP+ <=> N-Acetyl-L-glutamate 5-phosphate + NADPH + H+ (R03443, EC 1.2.1.38). Catalysed by N-acetyl-gamma-glutamyl-phosphate reductase: argC (P3T75_11210).
Step 4: N-Acetyl-L-glutamate 5-semialdehyde => N-Acetylornithine. N-Acetylornithine + 2-Oxoglutarate <=> N-Acetyl-L-glutamate 5-semialdehyde + L-Glutamate (R02283, EC 2.6.1.11). Catalysed by acetylornithine/N-succinyldiaminopimelate aminotransferase: P3T75_11215.
Step 5: N-Acetylornithine <=> L-Ornithine. N-Acetylornithine + L-Glutamate <=> L-Ornithine + N-Acetyl-L-glutamate (R02282, EC 2.3.1.35). Catalysed by glutamate N-acetyltransferase / amino-acid N-acetyltransferase: argJ.

Arginine biosynthesis, ornithine => arginine (module M00844, complete in this genome)
Step 1: Carbamoyl phosphate + L-Ornithine => L-Citrulline. Carbamoyl phosphate + L-Ornithine <=> Orthophosphate + L-Citrulline (R01398, EC 2.1.3.3). Catalysed by ornithine carbamoyltransferase: argF (P3T75_07885).
Step 2: L-Citrulline + L-Aspartate => N-(L-Arginino)succinate. ATP + L-Citrulline + L-Aspartate <=> AMP + Diphosphate + N-(L-Arginino)succinate (R01954, EC 6.3.4.5). Catalysed by argininosuccinate synthase: P3T75_00600.
Step 3: N-(L-Arginino)succinate => L-Arginine + Fumarate. N-(L-Arginino)succinate <=> Fumarate + L-Arginine (R01086, EC 4.3.2.1). Catalysed by argininosuccinate lyase: argH (P3T75_00595).

Ornithine-ammonia cycle (module M00978, partly present)
Step 1: Ammonia => L-Glutamine. ATP + L-Glutamate + Ammonia <=> ADP + Orthophosphate + L-Glutamine (R00253, EC 6.3.1.2). Catalysed by glutamine synthetase: glnA (P3T75_09820).
Step 2: L-Glutamine => Carbamoyl phosphate. 2 ATP + L-Glutamine + HCO3- + H2O <=> 2 ADP + Orthophosphate + L-Glutamate + Carbamoyl phosphate (R00575, EC 6.3.5.5). Catalysed by carbamoyl-phosphate synthase large subunit: carB (P3T75_06795); carbamoyl-phosphate synthase small subunit: P3T75_06790.
Step 3: Carbamoyl phosphate => L-Citrulline. Reaction R01398 (argF), as in step 1 of module M00844.
Step 4: L-Citrulline => N-(L-Arginino)succinate. Reaction R01954 (P3T75_00600), as in step 2 of module M00844.
Step 5: N-(L-Arginino)succinate => L-Arginine. Reaction R01086 (argH), as in step 3 of module M00844.
Step 6: L-Arginine => CO2 + Ammonia. Reaction R13308.

Further reactions
Ammonia <=> Carbamoyl phosphate. ATP + Ammonia + HCO3- <=> ADP + Carbamoyl phosphate + H2O (R00150, EC 2.7.2.2). Catalysed by carbamate kinase: arcC (P3T75_07880), arcC (P3T75_09460).
L-Glutamate <=> Ammonia. L-Glutamate + NADP+ + H2O <=> 2-Oxoglutarate + Ammonia + NADPH + H+ (R00248, EC 1.4.1.4). Catalysed by glutamate dehydrogenase (NADP+): gdhA (P3T75_04900).
L-Arginine <=> L-Citrulline. L-Arginine + H2O <=> L-Citrulline + Ammonia (R00552, EC 3.5.3.6). Catalysed by arginine deiminase: arcA (P3T75_07890).
L-Glutamine => Ammonia. L-Glutamine + H2O <=> L-Glutamate + Ammonia (R00256, EC 3.5.1.2, 6.3.5.5). Catalysed by carbamoyl-phosphate synthase large subunit: carB; carbamoyl-phosphate synthase small subunit: P3T75_06790; phosphoribosylformylglycinamidine synthase subunit PurQ / glutaminase: purQ (P3T75_05710).
2-Oxoglutarate => L-Glutamate. L-Alanine + 2-Oxoglutarate <=> Pyruvate + L-Glutamate (R00258, EC 2.6.1.2). Catalysed by alanine-synthesizing transaminase: P3T75_05585.

Modules complete in this genome
Ornithine biosynthesis, glutamate => ornithine (M00028)
Arginine biosynthesis, ornithine => arginine (M00844)
